Carbohydrate-active enzymes of one genome, by CAZy family (locus or protein name [GenBank protein]).
Glycoside Hydrolases (GH) in 64 proteins; GlycosylTransferases (GT) in 46 proteins; Polysaccharide Lyases (PL) in 1 proteins; Carbohydrate Esterases (CE) in 5 proteins; Carbohydrate-Binding Modules (CBM) in 13 proteins

GH1
  D0897_25365 [AXS38118.1]
  D0897_11310 [AXS35547.1]
  D0897_26570 [AXS38336.1]
  D0897_01585 [AXS33766.1]
  D0897_24485 [AXS37950.1]
  D0897_24070 [AXS37872.1]
  D0897_05425 [AXS34464.1]
  D0897_25455 [AXS38135.1]
GH2
  D0897_07360 [AXS34817.1]
  D0897_27150 [AXS38634.1]
GH3
  D0897_01625 (BglX) [AXS33773.1]
  D0897_09710 [AXS35256.1]
GH4
  D0897_20390 [AXS37185.1]
  D0897_17790 [AXS36719.1]
  D0897_08635 [AXS35056.1]
  D0897_06915 [AXS34739.1]
  D0897_17070 [AXS38500.1]
  D0897_20010 [AXS37112.1]
  D0897_09000 [AXS35123.1]
GH5+CBM35
  D0897_25360 [AXS38117.1]
GH8
  D0897_21140 [AXS37324.1]
  D0897_21100 [AXS37317.1]
GH13
  D0897_20810 [AXS37265.1]
  D0897_17060 (TreC) [AXS36583.1]
  D0897_06060 [AXS34585.1]
  D0897_02740 [AXS33969.1]
GH18
  D0897_09170 [AXS35156.1]
GH19
  D0897_00605 [AXS33583.1]
GH23
  D0897_15945 [AXS38490.1]
  D0897_03645 [AXS34140.1]
  D0897_26270 (MltF) [AXS38277.1]
  D0897_23710 [AXS37802.1]
  D0897_18110 [AXS36779.1]
GH23+CBM50+CBM50
  D0897_14745 [AXS36169.1]
GH24
  D0897_11005 [AXS35490.1]
GH31
  D0897_20380 [AXS37183.1]
  D0897_11280 [AXS35542.1]
GH32
  D0897_13150 [AXS35876.1]
  D0897_24425 [AXS38544.1]
GH33
  D0897_07245 [AXS34796.1]
GH36
  D0897_19410 [AXS37004.1]
GH37
  D0897_21215 (TreF) [AXS37338.1]
  D0897_03655 [AXS34142.1]
GH42
  D0897_17250 [AXS36620.1]
  D0897_13605 [AXS35957.1]
GH43
  D0897_15330 [AXS36273.1]
GH43+CBM91
  D0897_16640 [AXS36508.1]
GH53
  D0897_13610 [AXS35958.1]
GH77
  D0897_21650 [AXS37423.1]
GH102
  D0897_24855 [AXS38021.1]
GH103
  D0897_25540 [AXS38152.1]
GH105
  D0897_03185 [AXS34054.1]
GH108
  D0897_02915 [AXS34000.1]
GH186
  D0897_09930 [AXS35297.1]
  D0897_05515 [AXS34482.1]
GHnc
  D0897_27420 [AXS38679.1]
  D0897_02560 [AXS33938.1]
  D0897_20820 [AXS37266.1]
  D0897_09755 (YceG) [AXS35265.1]
GT2
  D0897_02040 [AXS33850.1]
  D0897_21080 (BcsA) [AXS37313.1]
  D0897_02030 [AXS33848.1]
  D0897_20640 [AXS37231.1]
  D0897_20615 [AXS37226.1]
  D0897_21130 [AXS37323.1]
  D0897_20605 [AXS37224.1]
  D0897_17740 (PgaC) [AXS36710.1]
  D0897_02020 [AXS33846.1]
  D0897_09925 (MdoH) [AXS35296.1]
  D0897_20680 [AXS37239.1]
  D0897_21340 [AXS37361.1]
GT4
  D0897_20625 [AXS37228.1]
  D0897_01935 [AXS33831.1]
  D0897_02025 [AXS33847.1]
  D0897_10285 [AXS35358.1]
  D0897_20620 [AXS37227.1]
  D0897_01930 [AXS33830.1]
  D0897_20650 [AXS37233.1]
GT4+GT2
  D0897_16715 [AXS36522.1]
GT5
  D0897_21605 [AXS37414.1]
GT9
  D0897_20630 (RfaQ) [AXS37229.1]
  D0897_09270 [AXS35176.1]
  D0897_20655 (RfaC) [AXS37234.1]
  D0897_20660 (RfaF) [AXS37235.1]
GT19
  D0897_14905 [AXS36192.1]
GT20
  D0897_03170 [AXS34051.1]
GT26
  D0897_18920 [AXS36916.1]
GT28
  D0897_15430 (MurG) [AXS36293.1]
GT30
  D0897_20610 [AXS37225.1]
GT35
  D0897_21645 [AXS37422.1]
  D0897_21610 [AXS37415.1]
GT51
  D0897_22520 [AXS37583.1]
  D0897_15065 [AXS36223.1]
  D0897_21745 [AXS37440.1]
  D0897_26440 [AXS38310.1]
GT56
  D0897_18930 [AXS36918.1]
GT83
  D0897_21355 [AXS37364.1]
GT111+GT8
  D0897_02010 [AXS33844.1]
GT119
  D0897_15435 (FtsW) [AXS36294.1]
  D0897_12280 (RodA) [AXS35711.1]
GT120
  D0897_18925 [AXS36917.1]
GT121
  D0897_20645 [AXS37232.1]
GTnc
  D0897_01940 [AXS33832.1]
PL22
  D0897_24400 [AXS37934.1]
CE4
  D0897_06315 (PuuE) [AXS34634.1]
CE4+GH153
  D0897_17735 (PgaB) [AXS38504.1]
CE8
  D0897_11635 [AXS35610.1]
CE9
  D0897_12110 [AXS35687.1]
CE11
  D0897_15400 [AXS36287.1]
CBM34+GH13
  D0897_14055 [AXS36044.1]
CBM41+CBM48+GH13
  D0897_15085 (PulA) [AXS36226.1]
CBM48+GH13
  D0897_21590 [AXS37411.1]
  D0897_21595 (GlgX) [AXS37412.1]
CBM50
  D0897_03275 (MepM) [AXS34072.1]
  D0897_24140 [AXS37886.1]
  D0897_25175 (NlpD) [AXS38082.1]
  D0897_03845 [AXS34176.1]
  D0897_06660 (LysM) [AXS34695.1]

Name of this entry: Klebsiella pneumoniae INF014-sc-2279884.